Zosma1077g00030 targets (part 1 of 2)
Zostera marina, PlantRegMap

Method: promoter scan with the factor's binding motif, no further support

Genes with the motif in their promoter (3891):
Zosma100g00010 Zosma100g00100 Zosma100g00230 Zosma100g00280 Zosma101g00010 Zosma101g00060 Zosma101g00110 Zosma101g00120 Zosma101g00130 Zosma101g00150 Zosma101g00210 Zosma101g00300 Zosma101g00310 Zosma101g00380 Zosma101g00390 Zosma101g00430 Zosma101g00440 Zosma101g00460 Zosma101g00510 Zosma101g00580 Zosma101g00610 Zosma101g00710 Zosma101g00720 Zosma101g00740 Zosma101g00840
Zosma102g00010 Zosma102g00090 Zosma102g00120 Zosma102g00260 Zosma103g00090 Zosma103g00100 Zosma103g00140 Zosma103g00210 Zosma103g00230 Zosma103g00410 Zosma103g00420 Zosma103g00500 Zosma103g00510 Zosma103g00590 Zosma103g00730 Zosma103g00810 Zosma103g00850 Zosma103g00860 Zosma103g00890 Zosma103g00900 Zosma104g00010 Zosma104g00120 Zosma104g00160 Zosma104g00190 Zosma104g00210
Zosma104g00270 Zosma104g00280 Zosma104g00330 Zosma104g00340 Zosma104g00360 Zosma104g00420 Zosma105g00070 Zosma105g00120 Zosma105g00130 Zosma105g00200 Zosma105g00270 Zosma105g00290 Zosma105g00300 Zosma105g00400 Zosma105g00480 Zosma105g00500 Zosma105g00510 Zosma105g00570 Zosma105g00620 Zosma105g00700 Zosma105g00710 Zosma1063g00010 Zosma106g00150 Zosma106g00160 Zosma106g00220
Zosma106g00230 Zosma106g00240 Zosma106g00260 Zosma106g00280 Zosma106g00370 Zosma106g00450 Zosma106g00530 Zosma106g00550 Zosma106g00730 Zosma106g00750 Zosma107g00050 Zosma107g00070 Zosma107g00170 Zosma107g00210 Zosma107g00240 Zosma107g00280 Zosma107g00290 Zosma107g00330 Zosma107g00360 Zosma107g00370 Zosma107g00400 Zosma107g00490 Zosma107g00550 Zosma107g00670 Zosma107g00730
Zosma107g00740 Zosma107g00840 Zosma107g00850 Zosma107g00870 Zosma107g00880 Zosma108g00050 Zosma108g00130 Zosma108g00170 Zosma108g00200 Zosma108g00240 Zosma108g00290 Zosma108g00360 Zosma108g00370 Zosma109g00050 Zosma109g00080 Zosma109g00220 Zosma109g00230 Zosma109g00250 Zosma109g00300 Zosma109g00380 Zosma109g00410 Zosma109g00460 Zosma109g00530 Zosma10g00030 Zosma10g00040
Zosma10g00130 Zosma10g00140 Zosma10g00150 Zosma10g00160 Zosma10g00200 Zosma10g00240 Zosma10g00250 Zosma10g00260 Zosma10g00390 Zosma10g00410 Zosma10g00430 Zosma10g00450 Zosma10g00490 Zosma10g00510 Zosma10g00540 Zosma10g00660 Zosma10g00690 Zosma10g00740 Zosma10g00750 Zosma10g00820 Zosma10g00860 Zosma10g00870 Zosma10g00880 Zosma10g00970 Zosma10g01020
Zosma10g01100 Zosma10g01200 Zosma10g01210 Zosma10g01280 Zosma10g01420 Zosma10g01430 Zosma10g01460 Zosma10g01560 Zosma10g01630 Zosma110g00030 Zosma110g00050 Zosma110g00150 Zosma110g00220 Zosma110g00250 Zosma110g00260 Zosma110g00270 Zosma111g00050 Zosma111g00100 Zosma111g00140 Zosma111g00150 Zosma111g00160 Zosma111g00390 Zosma111g00400 Zosma111g00410 Zosma111g00430
Zosma111g00460 Zosma112g00040 Zosma112g00060 Zosma112g00070 Zosma112g00180 Zosma112g00380 Zosma112g00440 Zosma112g00460 Zosma112g00520 Zosma112g00530 Zosma112g00540 Zosma112g00610 Zosma1135g00010 Zosma113g00030 Zosma113g00050 Zosma113g00060 Zosma113g00070 Zosma113g00220 Zosma113g00310 Zosma113g00340 Zosma113g00470 Zosma113g00520 Zosma113g00540 Zosma113g00550 Zosma113g00570
Zosma113g00600 Zosma113g00650 Zosma113g00660 Zosma113g00670 Zosma114g00030 Zosma114g00050 Zosma114g00060 Zosma114g00110 Zosma114g00160 Zosma114g00220 Zosma114g00260 Zosma114g00550 Zosma114g00580 Zosma114g00590 Zosma114g00610 Zosma114g00740 Zosma114g00770 Zosma114g00780 Zosma114g00950 Zosma114g01010 Zosma114g01040 Zosma114g01050 Zosma114g01080 Zosma114g01090 Zosma1159g00010
Zosma115g00090 Zosma115g00100 Zosma115g00170 Zosma116g00090 Zosma116g00190 Zosma116g00200 Zosma116g00220 Zosma116g00300 Zosma116g00390 Zosma116g00400 Zosma116g00410 Zosma116g00420 Zosma116g00510 Zosma116g00540 Zosma116g00560 Zosma116g00600 Zosma116g00610 Zosma116g00620 Zosma116g00630 Zosma116g00670 Zosma116g00780 Zosma116g00810 Zosma116g00870 Zosma117g00180 Zosma117g00210
Zosma117g00310 Zosma117g00360 Zosma117g00460 Zosma117g00480 Zosma117g00500 Zosma117g00560 Zosma117g00630 Zosma117g00670 Zosma117g00840 Zosma117g00860 Zosma118g00190 Zosma118g00220 Zosma118g00240 Zosma118g00270 Zosma118g00280 Zosma118g00390 Zosma118g00420 Zosma118g00430 Zosma118g00610 Zosma119g00140 Zosma119g00180 Zosma119g00210 Zosma11g00080 Zosma11g00170 Zosma11g00280
Zosma11g00290 Zosma11g00330 Zosma11g00360 Zosma11g00380 Zosma11g00420 Zosma11g00580 Zosma11g00690 Zosma11g00720 Zosma11g00780 Zosma11g00800 Zosma11g00810 Zosma11g00840 Zosma11g00920 Zosma11g00950 Zosma11g00960 Zosma11g01010 Zosma11g01090 Zosma11g01110 Zosma11g01120 Zosma11g01150 Zosma11g01160 Zosma11g01200 Zosma11g01220 Zosma11g01250 Zosma120g00030
Zosma120g00070 Zosma120g00110 Zosma120g00130 Zosma120g00190 Zosma120g00270 Zosma120g00330 Zosma120g00350 Zosma120g00440 Zosma120g00450 Zosma120g00460 Zosma120g00490 Zosma120g00560 Zosma120g00590 Zosma120g00600 Zosma120g00610 Zosma121g00010 Zosma121g00020 Zosma121g00080 Zosma121g00140 Zosma121g00160 Zosma121g00290 Zosma121g00330 Zosma121g00340 Zosma121g00550 Zosma121g00600
Zosma121g00750 Zosma122g00160 Zosma122g00170 Zosma122g00210 Zosma122g00220 Zosma122g00250 Zosma122g00280 Zosma122g00410 Zosma122g00450 Zosma122g00470 Zosma122g00490 Zosma122g00530 Zosma122g00680 Zosma122g00700 Zosma122g00710 Zosma122g00760 Zosma122g00850 Zosma122g00860 Zosma122g00870 Zosma122g00880 Zosma123g00070 Zosma123g00120 Zosma123g00150 Zosma123g00230 Zosma123g00240
Zosma123g00260 Zosma123g00310 Zosma123g00460 Zosma123g00510 Zosma123g00520 Zosma123g00530 Zosma123g00540 Zosma123g00570 Zosma123g00590 Zosma123g00600 Zosma123g00670 Zosma123g00680 Zosma123g00710 Zosma123g00740 Zosma1249g00030 Zosma1249g00040 Zosma124g00150 Zosma124g00240 Zosma124g00290 Zosma124g00300 Zosma125g00010 Zosma125g00060 Zosma125g00080 Zosma125g00100 Zosma125g00140
Zosma125g00190 Zosma125g00400 Zosma125g00550 Zosma125g00610 Zosma125g00730 Zosma126g00090 Zosma126g00180 Zosma126g00210 Zosma127g00140 Zosma127g00150 Zosma127g00240 Zosma127g00270 Zosma127g00290 Zosma127g00350 Zosma128g00200 Zosma128g00250 Zosma128g00280 Zosma129g00060 Zosma129g00200 Zosma129g00220 Zosma129g00230 Zosma129g00240 Zosma129g00290 Zosma129g00330 Zosma12g00040
Zosma12g00160 Zosma12g00180 Zosma12g00210 Zosma12g00230 Zosma12g00240 Zosma12g00250 Zosma12g00340 Zosma12g00350 Zosma12g00430 Zosma12g00480 Zosma12g00530 Zosma12g00560 Zosma12g00890 Zosma12g00900 Zosma130g00060 Zosma131g00120 Zosma132g00040 Zosma132g00080 Zosma132g00090 Zosma132g00120 Zosma132g00140 Zosma132g00260 Zosma132g00290 Zosma132g00470 Zosma132g00490
Zosma132g00500 Zosma133g00030 Zosma133g00040 Zosma133g00110 Zosma133g00170 Zosma133g00260 Zosma133g00270 Zosma133g00310 Zosma133g00360 Zosma133g00530 Zosma133g00540 Zosma133g00550 Zosma133g00560 Zosma133g00590 Zosma133g00640 Zosma133g00680 Zosma133g00690 Zosma133g00710 Zosma133g00730 Zosma133g00740 Zosma134g00030 Zosma135g00100 Zosma135g00120 Zosma135g00130 Zosma135g00210
Zosma135g00280 Zosma135g00330 Zosma135g00340 Zosma135g00380 Zosma135g00400 Zosma135g00410 Zosma135g00440 Zosma135g00450 Zosma135g00460 Zosma135g00550 Zosma136g00110 Zosma136g00130 Zosma136g00250 Zosma136g00270 Zosma136g00280 Zosma136g00320 Zosma136g00330 Zosma137g00010 Zosma137g00040 Zosma137g00120 Zosma137g00230 Zosma137g00310 Zosma137g00320 Zosma138g00050 Zosma138g00090
Zosma138g00180 Zosma139g00300 Zosma13g00170 Zosma13g00300 Zosma13g00310 Zosma13g00400 Zosma13g00410 Zosma13g00540 Zosma13g00590 Zosma13g00750 Zosma13g00780 Zosma13g00790 Zosma13g00870 Zosma13g00990 Zosma13g01010 Zosma13g01160 Zosma13g01190 Zosma13g01210 Zosma13g01260 Zosma13g01270 Zosma140g00100 Zosma140g00200 Zosma140g00260 Zosma140g00270 Zosma140g00280
Zosma141g00120 Zosma141g00170 Zosma141g00180 Zosma141g00200 Zosma141g00240 Zosma141g00320 Zosma141g00330 Zosma1429g00010 Zosma142g00070 Zosma142g00120 Zosma142g00150 Zosma142g00170 Zosma142g00210 Zosma142g00240 Zosma142g00280 Zosma143g00080 Zosma143g00160 Zosma1445g00020 Zosma144g00050 Zosma144g00060 Zosma144g00090 Zosma144g00160 Zosma144g00220 Zosma144g00230 Zosma144g00350
Zosma145g00090 Zosma145g00180 Zosma145g00190 Zosma145g00300 Zosma146g00120 Zosma146g00180 Zosma146g00230 Zosma146g00390 Zosma146g00460 Zosma146g00510 Zosma146g00530 Zosma146g00540 Zosma146g00590 Zosma146g00640 Zosma146g00750 Zosma146g00830 Zosma146g00870 Zosma146g00880 Zosma147g00060 Zosma147g00100 Zosma147g00130 Zosma147g00220 Zosma147g00230 Zosma147g00250 Zosma147g00310
Zosma147g00320 Zosma147g00330 Zosma147g00380 Zosma148g00010 Zosma148g00050 Zosma148g00110 Zosma148g00170 Zosma148g00180 Zosma148g00190 Zosma148g00200 Zosma148g00280 Zosma148g00310 Zosma148g00320 Zosma148g00360 Zosma149g00090 Zosma149g00120 Zosma149g00250 Zosma14g00060 Zosma14g00080 Zosma14g00160 Zosma14g00230 Zosma14g00240 Zosma14g00260 Zosma14g00300 Zosma14g00430
Zosma14g00440 Zosma14g00460 Zosma14g00470 Zosma14g00510 Zosma14g00520 Zosma14g00570 Zosma14g00670 Zosma14g00680 Zosma14g00710 Zosma14g00720 Zosma14g00790 Zosma14g00850 Zosma14g00870 Zosma14g00980 Zosma14g00990 Zosma14g01040 Zosma14g01070 Zosma14g01080 Zosma14g01100 Zosma14g01110 Zosma14g01150 Zosma14g01200 Zosma14g01210 Zosma14g01250 Zosma14g01300
Zosma14g01390 Zosma14g01460 Zosma14g01470 Zosma14g01630 Zosma14g01650 Zosma14g01690 Zosma14g01720 Zosma14g01730 Zosma14g01740 Zosma14g01750 Zosma150g00040 Zosma150g00090 Zosma150g00100 Zosma150g00120 Zosma150g00190 Zosma150g00280 Zosma150g00330 Zosma150g00350 Zosma151g00020 Zosma151g00240 Zosma151g00260 Zosma152g00110 Zosma152g00150 Zosma152g00180 Zosma152g00200
Zosma153g00100 Zosma153g00120 Zosma153g00190 Zosma153g00230 Zosma153g00270 Zosma153g00300 Zosma153g00350 Zosma154g00010 Zosma154g00030 Zosma154g00040 Zosma154g00050 Zosma154g00060 Zosma154g00120 Zosma154g00140 Zosma154g00230 Zosma154g00240 Zosma154g00280 Zosma154g00350 Zosma154g00500 Zosma155g00010 Zosma155g00070 Zosma155g00180 Zosma155g00200 Zosma155g00210 Zosma155g00270
Zosma155g00280 Zosma155g00370 Zosma155g00430 Zosma155g00490 Zosma155g00510 Zosma156g00070 Zosma156g00110 Zosma156g00260 Zosma156g00270 Zosma156g00320 Zosma156g00330 Zosma156g00380 Zosma156g00400 Zosma156g00460 Zosma157g00010 Zosma157g00120 Zosma158g00140 Zosma158g00210 Zosma158g00220 Zosma158g00290 Zosma1597g00010 Zosma159g00010 Zosma159g00020 Zosma159g00080 Zosma159g00100
Zosma159g00210 Zosma159g00250 Zosma159g00320 Zosma159g00390 Zosma159g00400 Zosma159g00420 Zosma159g00430 Zosma159g00470 Zosma159g00480 Zosma159g00530 Zosma15g00060 Zosma15g00090 Zosma15g00190 Zosma15g00290 Zosma15g00330 Zosma15g00350 Zosma15g00360 Zosma15g00370 Zosma15g00480 Zosma15g00560 Zosma15g00750 Zosma15g00820 Zosma15g00850 Zosma15g00870 Zosma15g00890
Zosma15g01080 Zosma15g01240 Zosma15g01270 Zosma15g01290 Zosma15g01300 Zosma15g01360 Zosma15g01400 Zosma15g01410 Zosma15g01600 Zosma15g01640 Zosma15g01670 Zosma15g01680 Zosma15g01690 Zosma15g01710 Zosma15g01730 Zosma15g01740 Zosma160g00050 Zosma160g00060 Zosma160g00070 Zosma160g00090 Zosma160g00290 Zosma160g00370 Zosma161g00050 Zosma161g00090 Zosma161g00100
Zosma161g00180 Zosma161g00190 Zosma161g00370 Zosma161g00420 Zosma161g00510 Zosma161g00530 Zosma161g00570 Zosma161g00660 Zosma161g00810 Zosma162g00020 Zosma162g00030 Zosma162g00040 Zosma162g00060 Zosma162g00130 Zosma162g00150 Zosma162g00300 Zosma162g00340 Zosma162g00350 Zosma162g00380 Zosma162g00430 Zosma162g00450 Zosma162g00480 Zosma162g00530 Zosma162g00540 Zosma162g00690
Zosma162g00720 Zosma163g00030 Zosma163g00070 Zosma163g00140 Zosma163g00250 Zosma164g00020 Zosma164g00040 Zosma164g00050 Zosma164g00090 Zosma164g00120 Zosma164g00130 Zosma164g00140 Zosma164g00180 Zosma164g00270 Zosma165g00090 Zosma165g00120 Zosma165g00130 Zosma165g00140 Zosma165g00170 Zosma165g00230 Zosma165g00330 Zosma165g00340 Zosma165g00400 Zosma165g00420 Zosma165g00430
Zosma165g00440 Zosma165g00450 Zosma166g00110 Zosma166g00120 Zosma166g00160 Zosma166g00350 Zosma166g00370 Zosma166g00430 Zosma166g00460 Zosma166g00490 Zosma166g00560 Zosma166g00620 Zosma166g00650 Zosma166g00690 Zosma167g00170 Zosma168g00060 Zosma168g00070 Zosma168g00150 Zosma168g00180 Zosma168g00230 Zosma169g00150 Zosma169g00160 Zosma169g00170 Zosma169g00200 Zosma169g00240
Zosma169g00290 Zosma169g00370 Zosma169g00490 Zosma169g00510 Zosma169g00530 Zosma16g00010 Zosma16g00020 Zosma16g00040 Zosma16g00160 Zosma16g00230 Zosma16g00300 Zosma16g00370 Zosma16g00380 Zosma16g00400 Zosma16g00490 Zosma16g00500 Zosma16g00530 Zosma16g00540 Zosma16g00550 Zosma16g00560 Zosma16g00610 Zosma16g00660 Zosma16g00700 Zosma16g00760 Zosma16g00770
Zosma16g00890 Zosma16g00940 Zosma16g00950 Zosma16g00970 Zosma16g00980 Zosma16g01070 Zosma16g01080 Zosma16g01290 Zosma16g01360 Zosma16g01450 Zosma16g01470 Zosma16g01480 Zosma16g01610 Zosma16g01660 Zosma16g01730 Zosma16g01800 Zosma16g01810 Zosma16g01820 Zosma170g00020 Zosma170g00120 Zosma170g00150 Zosma170g00430 Zosma170g00450 Zosma170g00570 Zosma171g00200
Zosma171g00310 Zosma171g00330 Zosma171g00420 Zosma171g00460 Zosma171g00490 Zosma171g00500 Zosma171g00510 Zosma171g00520 Zosma171g00560 Zosma172g00040 Zosma172g00120 Zosma172g00140 Zosma172g00170 Zosma172g00180 Zosma172g00310 Zosma172g00330 Zosma172g00350 Zosma172g00370 Zosma172g00430 Zosma172g00460 Zosma173g00040 Zosma173g00090 Zosma173g00110 Zosma174g00020 Zosma174g00080
Zosma174g00090 Zosma174g00130 Zosma174g00160 Zosma174g00170 Zosma174g00230 Zosma174g00270 Zosma174g00390 Zosma174g00410 Zosma174g00420 Zosma174g00440 Zosma174g00460 Zosma175g00090 Zosma175g00120 Zosma175g00230 Zosma175g00490 Zosma176g00030 Zosma176g00040 Zosma176g00050 Zosma176g00180 Zosma177g00030 Zosma177g00100 Zosma177g00120 Zosma177g00180 Zosma177g00190 Zosma177g00220
Zosma177g00230 Zosma177g00290 Zosma177g00300 Zosma177g00330 Zosma177g00350 Zosma177g00380 Zosma177g00410 Zosma177g00450 Zosma177g00460 Zosma178g00100 Zosma178g00210 Zosma178g00240 Zosma178g00360 Zosma178g00450 Zosma178g00470 Zosma178g00480 Zosma178g00550 Zosma179g00050 Zosma179g00090 Zosma179g00100 Zosma179g00150 Zosma179g00160 Zosma179g00190 Zosma179g00210 Zosma179g00220
Zosma179g00240 Zosma17g00020 Zosma17g00120 Zosma17g00190 Zosma17g00200 Zosma17g00250 Zosma17g00280 Zosma17g00380 Zosma17g00430 Zosma17g00460 Zosma17g00520 Zosma17g00620 Zosma17g00630 Zosma17g00740 Zosma17g00830 Zosma17g00860 Zosma17g00880 Zosma17g00910 Zosma17g01110 Zosma17g01120 Zosma17g01150 Zosma17g01170 Zosma17g01190 Zosma17g01200 Zosma17g01210
Zosma17g01240 Zosma17g01250 Zosma17g01290 Zosma17g01300 Zosma180g00050 Zosma180g00110 Zosma180g00190 Zosma180g00210 Zosma180g00230 Zosma181g00050 Zosma181g00060 Zosma181g00180 Zosma181g00270 Zosma181g00330 Zosma181g00340 Zosma181g00360 Zosma181g00370 Zosma181g00420 Zosma181g00430 Zosma182g00070 Zosma182g00080 Zosma182g00090 Zosma182g00170 Zosma182g00180 Zosma182g00210
Zosma182g00240 Zosma182g00260 Zosma182g00300 Zosma182g00320 Zosma182g00360 Zosma182g00370 Zosma182g00430 Zosma182g00470 Zosma182g00540 Zosma183g00100 Zosma183g00170 Zosma183g00250 Zosma183g00270 Zosma183g00300 Zosma183g00350 Zosma183g00380 Zosma183g00420 Zosma184g00010 Zosma184g00050 Zosma184g00150 Zosma184g00160 Zosma184g00210 Zosma185g00050 Zosma185g00060 Zosma185g00120
Zosma185g00300 Zosma185g00310 Zosma185g00320 Zosma185g00420 Zosma185g00430 Zosma185g00440 Zosma185g00490 Zosma185g00570 Zosma185g00580 Zosma186g00050 Zosma186g00170 Zosma186g00210 Zosma186g00250 Zosma187g00080 Zosma187g00110 Zosma187g00190 Zosma188g00200 Zosma188g00210 Zosma188g00220 Zosma188g00230 Zosma188g00240 Zosma189g00060 Zosma189g00070 Zosma189g00140 Zosma189g00220
Zosma189g00290 Zosma189g00300 Zosma189g00380 Zosma189g00390 Zosma189g00490 Zosma189g00520 Zosma189g00630 Zosma18g00040 Zosma18g00050 Zosma18g00100 Zosma18g00160 Zosma18g00220 Zosma18g00260 Zosma18g00270 Zosma18g00280 Zosma18g00290 Zosma18g00350 Zosma18g00360 Zosma18g00380 Zosma18g00430 Zosma18g00470 Zosma18g00500 Zosma18g00510 Zosma18g00540 Zosma18g00580
Zosma18g00610 Zosma18g00650 Zosma18g00700 Zosma18g00760 Zosma18g00790 Zosma18g00920 Zosma18g00940 Zosma18g00960 Zosma18g01010 Zosma18g01050 Zosma18g01120 Zosma18g01130 Zosma18g01140 Zosma18g01170 Zosma18g01180 Zosma18g01310 Zosma18g01320 Zosma18g01330 Zosma190g00080 Zosma191g00060 Zosma191g00070 Zosma191g00080 Zosma191g00090 Zosma192g00010 Zosma192g00020
Zosma192g00040 Zosma192g00110 Zosma192g00160 Zosma192g00210 Zosma192g00360 Zosma192g00480 Zosma192g00560 Zosma193g00150 Zosma193g00190 Zosma193g00250 Zosma193g00280 Zosma193g00290 Zosma193g00360 Zosma193g00370 Zosma193g00530 Zosma194g00020 Zosma194g00040 Zosma194g00050 Zosma194g00060 Zosma194g00140 Zosma194g00150 Zosma194g00160 Zosma194g00180 Zosma194g00260 Zosma194g00280
Zosma195g00040 Zosma195g00100 Zosma195g00220 Zosma195g00240 Zosma195g00320 Zosma196g00120 Zosma196g00170 Zosma196g00200 Zosma196g00320 Zosma196g00350 Zosma196g00360 Zosma196g00370 Zosma196g00520 Zosma197g00140 Zosma197g00170 Zosma198g00130 Zosma198g00140 Zosma198g00150 Zosma198g00210 Zosma199g00020 Zosma199g00220 Zosma199g00310 Zosma199g00330 Zosma19g00050 Zosma19g00060
Zosma19g00070 Zosma19g00090 Zosma19g00160 Zosma19g00170 Zosma19g00240 Zosma19g00300 Zosma19g00310 Zosma19g00320 Zosma19g00340 Zosma19g00590 Zosma19g00720 Zosma19g00770 Zosma19g00800 Zosma19g00820 Zosma19g00890 Zosma19g01030 Zosma19g01110 Zosma19g01220 Zosma19g01250 Zosma19g01300 Zosma19g01360 Zosma1g00040 Zosma1g00060 Zosma1g00090 Zosma1g00100
Zosma1g00120 Zosma1g00300 Zosma1g00320 Zosma1g00350 Zosma1g00360 Zosma1g00370 Zosma1g00480 Zosma1g00490 Zosma1g00510 Zosma1g00520 Zosma1g00550 Zosma1g00600 Zosma1g00620 Zosma1g00660 Zosma1g00790 Zosma1g00860 Zosma1g00870 Zosma1g00910 Zosma1g00960 Zosma1g01060 Zosma1g01160 Zosma1g01180 Zosma1g01210 Zosma1g01220 Zosma1g01340
Zosma1g01380 Zosma1g01440 Zosma1g01480 Zosma1g01490 Zosma1g01570 Zosma1g01580 Zosma1g01600 Zosma1g01630 Zosma1g01640 Zosma1g01650 Zosma1g01770 Zosma1g01780 Zosma1g01800 Zosma1g01810 Zosma1g01820 Zosma1g01870 Zosma1g01920 Zosma1g02000 Zosma1g02150 Zosma1g02170 Zosma1g02230 Zosma1g02280 Zosma1g02310 Zosma1g02320 Zosma1g02330
Zosma1g02340 Zosma1g02370 Zosma1g02420 Zosma1g02580 Zosma1g02640 Zosma1g02650 Zosma1g02670 Zosma1g02680 Zosma1g02760 Zosma1g02770 Zosma1g02790 Zosma1g02850 Zosma1g02890 Zosma1g02990 Zosma1g03110 Zosma1g03160 Zosma1g03310 Zosma1g03320 Zosma1g03350 Zosma1g03410 Zosma1g03450 Zosma1g03480 Zosma1g03560 Zosma1g03650 Zosma1g03680
Zosma1g03740 Zosma1g03760 Zosma1g03850 Zosma1g03870 Zosma1g03880 Zosma1g03900 Zosma200g00010 Zosma200g00110 Zosma200g00190 Zosma200g00200 Zosma200g00210 Zosma200g00220 Zosma201g00080 Zosma202g00020 Zosma202g00030 Zosma202g00160 Zosma202g00240 Zosma202g00250 Zosma202g00300 Zosma202g00350 Zosma202g00400 Zosma202g00410 Zosma202g00430 Zosma202g00470 Zosma202g00510
Zosma202g00520 Zosma202g00550 Zosma203g00020 Zosma203g00090 Zosma203g00110 Zosma203g00120 Zosma203g00230 Zosma203g00250 Zosma203g00330 Zosma203g00340 Zosma204g00110 Zosma204g00130 Zosma205g00130 Zosma205g00170 Zosma205g00310 Zosma205g00340 Zosma205g00350 Zosma205g00360 Zosma205g00370 Zosma205g00420 Zosma206g00050 Zosma206g00070 Zosma206g00080 Zosma206g00110 Zosma206g00120
Zosma206g00130 Zosma206g00160 Zosma206g00240 Zosma206g00260 Zosma207g00010 Zosma207g00020 Zosma207g00030 Zosma207g00130 Zosma207g00140 Zosma207g00150 Zosma207g00230 Zosma207g00240 Zosma207g00270 Zosma207g00320 Zosma2082g00020 Zosma2082g00030 Zosma208g00030 Zosma208g00040 Zosma208g00050 Zosma208g00060 Zosma208g00170 Zosma208g00200 Zosma208g00350 Zosma208g00370 Zosma208g00390
Zosma208g00400 Zosma208g00410 Zosma208g00430 Zosma208g00440 Zosma208g00480 Zosma208g00490 Zosma209g00060 Zosma209g00070 Zosma209g00080 Zosma209g00090 Zosma209g00120 Zosma209g00340 Zosma209g00410 Zosma20g00010 Zosma20g00050 Zosma20g00080 Zosma20g00090 Zosma20g00210 Zosma20g00220 Zosma20g00250 Zosma20g00320 Zosma20g00380 Zosma20g00520 Zosma20g00570 Zosma20g00600
Zosma20g00630 Zosma20g00640 Zosma20g00700 Zosma20g00710 Zosma20g00770 Zosma20g00890 Zosma20g00900 Zosma20g01130 Zosma20g01140 Zosma20g01150 Zosma20g01190 Zosma20g01240 Zosma20g01290 Zosma20g01340 Zosma20g01390 Zosma20g01400 Zosma20g01420 Zosma20g01430 Zosma20g01440 Zosma20g01450 Zosma210g00080 Zosma210g00100 Zosma211g00010 Zosma211g00190 Zosma211g00210
Zosma211g00220 Zosma212g00030 Zosma212g00090 Zosma213g00110 Zosma213g00130 Zosma213g00140 Zosma213g00210 Zosma214g00240 Zosma214g00330 Zosma214g00400 Zosma214g00450 Zosma215g00090 Zosma215g00140 Zosma215g00160 Zosma215g00230 Zosma215g00240 Zosma215g00250 Zosma215g00400 Zosma215g00410 Zosma216g00180 Zosma216g00310 Zosma216g00360 Zosma217g00270 Zosma217g00280 Zosma218g00040
Zosma218g00070 Zosma218g00090 Zosma218g00200 Zosma2195g00010 Zosma219g00110 Zosma219g00120 Zosma21g00060 Zosma21g00070 Zosma21g00130 Zosma21g00260 Zosma21g00270 Zosma21g00380 Zosma21g00460 Zosma21g00470 Zosma21g00560 Zosma21g00570 Zosma21g00640 Zosma21g00680 Zosma21g00770 Zosma21g00810 Zosma21g00830 Zosma21g00920 Zosma21g00950 Zosma21g01020 Zosma220g00020
Zosma221g00040 Zosma221g00050 Zosma221g00110 Zosma221g00120 Zosma221g00150 Zosma221g00190 Zosma221g00340 Zosma221g00350 Zosma221g00360 Zosma222g00140 Zosma222g00190 Zosma222g00200 Zosma222g00230 Zosma222g00260 Zosma222g00290 Zosma222g00300 Zosma222g00310 Zosma223g00040 Zosma223g00180 Zosma223g00250 Zosma223g00280 Zosma223g00290 Zosma223g00330 Zosma223g00370 Zosma223g00380
Zosma223g00400 Zosma223g00430 Zosma223g00450 Zosma223g00470 Zosma223g00480 Zosma223g00490 Zosma224g00110 Zosma224g00120 Zosma224g00150 Zosma224g00160 Zosma224g00170 Zosma224g00230 Zosma224g00250 Zosma224g00260 Zosma224g00290 Zosma224g00300 Zosma224g00310 Zosma224g00320 Zosma224g00390 Zosma225g00140 Zosma225g00250 Zosma226g00120 Zosma226g00190 Zosma226g00200 Zosma226g00210
Zosma226g00240 Zosma226g00250 Zosma226g00300 Zosma226g00310 Zosma226g00320 Zosma226g00340 Zosma227g00010 Zosma228g00030 Zosma228g00040 Zosma228g00070 Zosma228g00180 Zosma228g00240 Zosma229g00050 Zosma229g00120 Zosma22g00030 Zosma22g00110 Zosma22g00160 Zosma22g00170 Zosma22g00220 Zosma22g00370 Zosma22g00490 Zosma22g00520 Zosma22g00530 Zosma22g00550 Zosma22g00570
Zosma22g00610 Zosma22g00640 Zosma22g00760 Zosma22g00900 Zosma22g00920 Zosma22g01050 Zosma22g01180 Zosma22g01230 Zosma22g01440 Zosma22g01520 Zosma22g01530 Zosma22g01540 Zosma230g00040 Zosma230g00130 Zosma230g00320 Zosma230g00350 Zosma231g00060 Zosma231g00070 Zosma231g00120 Zosma231g00210 Zosma234g00200 Zosma234g00210 Zosma234g00330 Zosma235g00040 Zosma235g00050
Zosma235g00120 Zosma235g00130 Zosma235g00180 Zosma235g00190 Zosma235g00230 Zosma235g00240 Zosma235g00250 Zosma236g00040 Zosma236g00160 Zosma237g00090 Zosma237g00100 Zosma237g00110 Zosma237g00150 Zosma237g00200 Zosma237g00210 Zosma237g00230 Zosma237g00240 Zosma237g00280 Zosma237g00290 Zosma238g00040 Zosma238g00050 Zosma239g00060 Zosma239g00130 Zosma239g00290 Zosma239g00300
Zosma23g00150 Zosma23g00180 Zosma23g00290 Zosma23g00440 Zosma23g00500 Zosma23g00660 Zosma23g00700 Zosma23g00790 Zosma23g00850 Zosma23g00930 Zosma23g00940 Zosma23g00950 Zosma23g01020 Zosma23g01030 Zosma23g01210 Zosma23g01340 Zosma23g01360 Zosma23g01390 Zosma23g01480 Zosma23g01490 Zosma240g00060 Zosma240g00180 Zosma241g00040 Zosma241g00060 Zosma241g00170
Zosma241g00190 Zosma241g00290 Zosma241g00330 Zosma241g00390 Zosma2424g00020 Zosma243g00030 Zosma243g00040 Zosma243g00140 Zosma243g00170 Zosma244g00010 Zosma245g00010 Zosma246g00060 Zosma246g00070 Zosma246g00110 Zosma246g00140 Zosma246g00310 Zosma248g00200 Zosma248g00210 Zosma248g00220 Zosma248g00240 Zosma248g00310 Zosma248g00340 Zosma249g00140 Zosma249g00150 Zosma249g00200
Zosma24g00030 Zosma24g00050 Zosma24g00100 Zosma24g00160 Zosma24g00220 Zosma24g00290 Zosma24g00400 Zosma24g00500 Zosma24g00510 Zosma24g00520 Zosma24g00540 Zosma24g00560 Zosma24g00620 Zosma24g00780 Zosma24g00800 Zosma24g00880 Zosma24g00900 Zosma24g00940 Zosma24g00950 Zosma24g01060 Zosma24g01170 Zosma24g01200 Zosma24g01220 Zosma24g01270 Zosma24g01290
Zosma24g01320 Zosma24g01420 Zosma24g01440 Zosma24g01460 Zosma24g01520 Zosma24g01530 Zosma250g00120 Zosma250g00130 Zosma251g00010 Zosma251g00070 Zosma251g00080 Zosma251g00240 Zosma251g00250 Zosma251g00260 Zosma251g00300 Zosma251g00370 Zosma252g00080 Zosma252g00120 Zosma252g00190 Zosma252g00230 Zosma252g00250 Zosma252g00260 Zosma253g00060 Zosma253g00100 Zosma253g00150
Zosma253g00180 Zosma255g00020 Zosma255g00050 Zosma256g00020 Zosma256g00110 Zosma256g00180 Zosma257g00040 Zosma257g00100 Zosma258g00010 Zosma258g00020 Zosma258g00090 Zosma258g00100 Zosma258g00210 Zosma258g00250 Zosma258g00260 Zosma259g00010 Zosma259g00040 Zosma259g00080 Zosma259g00210 Zosma259g00250 Zosma25g00020 Zosma25g00060 Zosma25g00140 Zosma25g00180 Zosma25g00190
Zosma25g00250 Zosma25g00270 Zosma25g00300 Zosma25g00320 Zosma25g00380 Zosma25g00400 Zosma25g00480 Zosma25g00490 Zosma25g00560 Zosma25g00570 Zosma25g00580 Zosma25g00600 Zosma25g00670 Zosma25g00680 Zosma25g00700 Zosma25g00930 Zosma25g01110 Zosma25g01150 Zosma25g01320 Zosma25g01330 Zosma25g01450 Zosma25g01460 Zosma25g01470 Zosma25g01480 Zosma25g01590
Zosma25g01610 Zosma25g01620 Zosma25g01670 Zosma25g01680 Zosma2603g00010 Zosma260g00010 Zosma260g00040 Zosma261g00170 Zosma261g00190 Zosma262g00100 Zosma263g00020 Zosma263g00110 Zosma264g00050 Zosma264g00130 Zosma264g00160 Zosma264g00200 Zosma264g00280 Zosma264g00290 Zosma264g00320 Zosma264g00330 Zosma265g00030 Zosma265g00110 Zosma265g00120 Zosma265g00190 Zosma265g00220
Zosma265g00240 Zosma265g00250 Zosma265g00300 Zosma266g00020 Zosma266g00070 Zosma267g00020 Zosma267g00250 Zosma267g00280 Zosma267g00290 Zosma267g00360 Zosma268g00010 Zosma268g00060 Zosma268g00100 Zosma268g00120 Zosma269g00080 Zosma269g00160 Zosma269g00170 Zosma269g00190 Zosma26g00050 Zosma26g00090 Zosma26g00200 Zosma26g00220 Zosma26g00230 Zosma26g00290 Zosma26g00340
Zosma26g00360 Zosma26g00390 Zosma26g00460 Zosma26g00490 Zosma26g00500 Zosma26g00650 Zosma26g00800 Zosma26g00810 Zosma26g00900 Zosma26g00940 Zosma26g01090 Zosma26g01270 Zosma26g01280 Zosma26g01290 Zosma26g01330 Zosma26g01360 Zosma26g01370 Zosma26g01450 Zosma26g01460 Zosma26g01570 Zosma270g00010 Zosma270g00110 Zosma270g00120 Zosma270g00180 Zosma271g00040
Zosma271g00050 Zosma271g00060 Zosma272g00060 Zosma273g00050 Zosma273g00070 Zosma273g00120 Zosma273g00160 Zosma275g00060 Zosma276g00040 Zosma277g00060 Zosma278g00020 Zosma278g00130 Zosma278g00140 Zosma278g00200 Zosma278g00210 Zosma278g00230 Zosma279g00020 Zosma279g00070 Zosma279g00130 Zosma279g00160 Zosma27g00110 Zosma27g00170 Zosma27g00230 Zosma27g00240 Zosma27g00270
Zosma27g00300 Zosma27g00320 Zosma27g00350 Zosma27g00360 Zosma27g00430 Zosma27g00440 Zosma27g00500 Zosma27g00540 Zosma27g00570 Zosma27g00590 Zosma27g00600 Zosma27g00610 Zosma27g00640 Zosma27g00710 Zosma27g00810 Zosma27g00850 Zosma27g01020 Zosma27g01130 Zosma27g01150 Zosma27g01160 Zosma27g01170 Zosma27g01190 Zosma27g01200 Zosma27g01290 Zosma27g01330
Zosma27g01340 Zosma27g01370 Zosma280g00010 Zosma280g00120 Zosma281g00080 Zosma281g00150 Zosma281g00170 Zosma281g00210 Zosma281g00220 Zosma282g00020 Zosma282g00030 Zosma282g00040 Zosma282g00180 Zosma283g00010 Zosma283g00080 Zosma283g00140 Zosma283g00160 Zosma283g00210 Zosma286g00030 Zosma286g00060 Zosma287g00010 Zosma287g00060 Zosma287g00080 Zosma287g00090 Zosma287g00100
Zosma287g00150 Zosma287g00170 Zosma288g00090 Zosma288g00140 Zosma288g00160 Zosma288g00180 Zosma288g00210 Zosma288g00250 Zosma288g00280 Zosma288g00310 Zosma288g00370 Zosma289g00040 Zosma289g00060 Zosma289g00090 Zosma289g00100 Zosma289g00180 Zosma289g00200 Zosma289g00240 Zosma289g00260 Zosma289g00360 Zosma28g00030 Zosma28g00050 Zosma28g00060 Zosma28g00160 Zosma28g00170
Zosma28g00200 Zosma28g00220 Zosma28g00230 Zosma28g00260 Zosma28g00280 Zosma28g00290 Zosma28g00320 Zosma28g00380 Zosma28g00470 Zosma28g00890 Zosma28g00920 Zosma28g00930 Zosma28g00970 Zosma28g00980 Zosma28g00990 Zosma28g01120 Zosma28g01140 Zosma28g01160 Zosma28g01170 Zosma290g00010 Zosma290g00110 Zosma290g00120 Zosma290g00140 Zosma290g00170 Zosma291g00080
Zosma291g00090 Zosma291g00110 Zosma291g00130 Zosma291g00140 Zosma291g00170 Zosma291g00210 Zosma292g00040 Zosma292g00050 Zosma292g00250 Zosma294g00040 Zosma294g00050 Zosma294g00070 Zosma294g00090 Zosma294g00100 Zosma294g00150 Zosma294g00170 Zosma294g00180 Zosma296g00010 Zosma296g00090 Zosma296g00100 Zosma297g00020 Zosma297g00090 Zosma298g00050 Zosma299g00020 Zosma29g00010
